L-serine biosynthesis in Mycobacterium cookii

Class: Amino-acid biosynthesis. Proteins placed by automatic annotation (unreviewed entries).

Sub-pathway: L-serine from 3-phospho-D-glycerate
Step 1 of 3: phosphoglycerate dehydrogenase (EC 1.1.1.95); 2-oxoglutarate reductase (EC 1.1.1.399). Genes: serA_2 (MCOO_49380, A0A7I7L469)
  (2R)-3-phosphoglycerate + NAD(+) = 3-phosphooxypyruvate + NADH + H(+) [RHEA:12641]
  (R)-2-hydroxyglutarate + NAD(+) = 2-oxoglutarate + NADH + H(+) [RHEA:49612]
Step 2 of 3: phosphoserine transaminase (EC 2.6.1.52). Genes: serC (MCOO_23370, A0A7I7KYC6)
  O-phospho-L-serine + 2-oxoglutarate = 3-phosphooxypyruvate + L-glutamate [RHEA:14329]
  4-(phosphooxy)-L-threonine + 2-oxoglutarate = (R)-3-hydroxy-2-oxo-4-phosphooxybutanoate + L-glutamate [RHEA:16573]
Step 3 of 3: phosphoserine phosphatase (EC 3.1.3.3). Genes: serB (MCOO_48650, A0A7I7L385)
  O-phospho-L-serine + H2O = L-serine + phosphate [RHEA:21208]
  O-phospho-D-serine + H2O = D-serine + phosphate [RHEA:24873]
